A KEGG organism pathway
Organism: Chromobacterium phragmitis IIBBL 274-1 (Prokaryotes > Bacteria > Betaproteobacteria > Chromobacterium)
The steps and any description are KEGG's general ones. This genome's genes are matched to them by orthology.

## Reactions
* Selenate => Adenylyl selenate. ATP + Selenate <=> Diphosphate + Adenylyl selenate (R04929, EC 2.7.7.4). Catalysed by sulfate adenylyltransferase subunit 1: DK843_01790; sulfate adenylyltransferase subunit 2: DK843_01785.
* Se-Methyl-L-selenocysteine => Methaneselenol. Se-Methyl-L-selenocysteine + H2O <=> Pyruvate + Ammonia + Methaneselenol (R09366, EC 4.4.1.1). Catalysed by cystathionine gamma-lyase: DK843_07365.
* L-Selenocysteine => L-Selenocystathionine. O-Phosphorylhomoserine + L-Selenocysteine <=> L-Selenocystathionine + Orthophosphate (R04944, EC 2.5.1.48). Catalysed by cystathionine gamma-synthase: DK843_16765.
* Selenohomocysteine => L-Selenomethionine. Selenohomocysteine + 5-Methyltetrahydropteroyltri-L-glutamate <=> L-Selenomethionine + Tetrahydropteroyltri-L-glutamate (R09365, EC 2.1.1.13, 2.1.1.14). Catalysed by 5-methyltetrahydrofolate--homocysteine methyltransferase: DK843_13895; 5-methyltetrahydropteroyltriglutamate--homocysteine methyltransferase: DK843_08590.
* L-Selenomethionine => Methaneselenol. L-Selenomethionine + H2O <=> Methaneselenol + Ammonia + 2-Oxobutanoate (R04770, EC 4.4.1.1). Catalysed by cystathionine gamma-lyase: DK843_07365.
* L-Selenomethionine => Selenomethionyl-tRNA(Met). ATP + L-Selenomethionine + tRNA(Met) <=> AMP + Diphosphate + Selenomethionyl-tRNA(Met) (R04773, EC 6.1.1.10). Catalysed by methionyl-tRNA synthetase: DK843_19175.
* L-Selenocysteine => L-Selenocystathionine. O-Succinyl-L-homoserine + L-Selenocysteine <=> L-Selenocystathionine + Succinate (R04946, EC 2.5.1.48). Catalysed by cystathionine gamma-synthase: DK843_16765.
* Selenite => Hydrogen selenide. Hydrogen selenide + 3 NADP+ + 3 H2O <=> Selenite + 3 NADPH + 5 H+ (R03596, EC 1.8.1.9). Catalysed by thioredoxin reductase (NADPH): trxB (DK843_03935).
* Methylselenic acid => Methaneselenol. 2 NADPH + 2 H+ + Methylselenic acid <=> 2 NADP+ + 2 H2O + Methaneselenol (R09372, EC 1.8.1.9). Catalysed by thioredoxin reductase (NADPH): trxB.

Name of this pathway: Selenocompound metabolism - Chromobacterium phragmitis IIBBL 274-1
KEGG pathway chrb00450
Class: Metabolism > Metabolism of other amino acids
